Pathway: Base excision repair - Lactiplantibacillus brownii
KEGG pathway lbs03410
Organism: Lactiplantibacillus brownii (Prokaryotes > Bacteria > Bacilli > Lactiplantibacillus)
Derived from the reference map by orthology, which does not show that the pathway is active here.
Only part of this genome's gene assignments is listed here.
Class: Genetic Information Processing > Replication and repair

[Genes]
* exoA (MH1LPH_06290): exodeoxyribonuclease III [K01142; EC 3.1.11.2]
* nfo (MH1LPH_14720): deoxyribonuclease IV [K01151; EC 3.1.21.2]
* tag1 (MH1LPH_02560): DNA-3-methyladenine glycosylase I [K01246; EC 3.2.2.20]
* tag3 (MH1LPH_25910): DNA-3-methyladenine glycosylase I [K01246; EC 3.2.2.20]
* ligA (MH1LPH_09060): DNA ligase (NAD+) [K01972; EC 6.5.1.2]
* polA (MH1LPH_11800): DNA polymerase I [K02335; EC 2.7.7.7]
* mutY (MH1LPH_26260): A/G-specific adenine glycosylase [K03575; EC 3.2.2.31]
* ung_1 (MH1LPH_06240): uracil-DNA glycosylase [K03648; EC 3.2.2.27]
* recJ (MH1LPH_15490): single-stranded-DNA-specific exonuclease [K07462; EC 3.1.-.-]
* mutM (MH1LPH_11810): formamidopyrimidine-DNA glycosylase [K10563; EC 3.2.2.23, 4.2.99.18]
* nth1 (MH1LPH_08250): endonuclease III [K10773; EC 3.2.2.-, 4.2.99.18]
* ung_2 (MH1LPH_26350): uracil-DNA glycosylase [K21929; EC 3.2.2.27]
